Multi-process regulation > SnRK1-kinase regulatory system
Spirodela polyrhiza, MapMan bin assignment (PLAZA 5.0)

Identifier: 27.3
Parent bin: Multi-process regulation
Child terms with annotated genes: Multi-process regulation > SnRK1-kinase regulatory system > SnRK1 protein kinase complex (10); Multi-process regulation > SnRK1-kinase regulatory system > SnRK1-activating protein kinase (GRIK) (1); Multi-process regulation > SnRK1-kinase regulatory system > SnRK1-interacting factor (FLZ) (15)

Multi-process regulation > SnRK1-kinase regulatory system > SnRK1 protein kinase complex (10):
- Spipo4G0052200
- Spipo6G0000500
- Spipo14G0008800
- Spipo17G0019400
- Spipo9G0019600
- Spipo3G0100900
- Spipo1G0092900
- Spipo17G0040500
- Spipo1G0025900
- Spipo3G0039700

Multi-process regulation > SnRK1-kinase regulatory system > SnRK1-activating protein kinase (GRIK) (1):
- Spipo0G0094000

Multi-process regulation > SnRK1-kinase regulatory system > SnRK1-interacting factor (FLZ) (15):
Spipo0G0048900, Spipo30G0002200, Spipo5G0000700, Spipo24G0024700, Spipo5G0056100, Spipo0G0055100, Spipo5G0056400, Spipo21G0014200, Spipo15G0009200, Spipo17G0006400, Spipo5G0056300, Spipo0G0104500, Spipo5G0056200, Spipo0G0068500, Spipo2G0014300
